A KEGG organism pathway
Organism: Congregicoccus parvus (Prokaryotes > Bacteria > Verrucomicrobiota > Congregicoccus)
Derived from the reference map by orthology, which does not show that the pathway is active here.
Only part of this genome's gene assignments is listed here.

[Genes]
* ASA1KI_16850: glycoside hydrolase family 95 protein [K15923; EC 3.2.1.51]
* ASA1KI_17110: glycoside hydrolase family 95 protein [K15923; EC 3.2.1.51]
* ASA1KI_37990: glycoside hydrolase family 95 protein [K15923; EC 3.2.1.51]

The pathway described above: Other glycan degradation - Congregicoccus parvus
KEGG pathway oba00511
Class: Metabolism > Glycan biosynthesis and metabolism
